Organism: Panicum hallii
Source: MapMan bin assignment (PLAZA 5.0)

Genes assigned to this bin (2):
- Pahal.2G131100
- Pahal.5G503000

MapMan bin: Chromatin organisation > histone chaperone activities > HIRA histone chaperone complex > component HIRA
Identifier: 12.2.3.1
Parent bin: Chromatin organisation > histone chaperone activities > HIRA histone chaperone complex
